Organism: Chaetops frenatus. Proteins placed by automatic annotation (unreviewed entries).

Sub-pathway: lanosterol from farnesyl diphosphate
Step 1 of 3: squalene synthase (EC 2.5.1.21). Genes: Fdft1 (CHAFRE_R02536, A0A7L3DYZ0)
  2 (2E,6E)-farnesyl diphosphate + NADH + H(+) = squalene + 2 diphosphate + NAD(+) [RHEA:32299]
  2 (2E,6E)-farnesyl diphosphate + NADPH + H(+) = squalene + 2 diphosphate + NADP(+) [RHEA:32295]
  presqualene diphosphate + NADPH + H(+) = squalene + diphosphate + NADP(+) [RHEA:22232]
  presqualene diphosphate + NADH + H(+) = squalene + diphosphate + NAD(+) [RHEA:22228]
  2 (2E,6E)-farnesyl diphosphate = presqualene diphosphate + diphosphate [RHEA:22672]
Step 2 of 3: squalene monooxygenase (EC 1.14.14.17). Genes: Sqle (CHAFRE_R13666, A0A7L3ENQ0)
  squalene + reduced [NADPH--hemoprotein reductase] + O2 = (S)-2,3-epoxysqualene + oxidized [NADPH--hemoprotein reductase] + H2O + H(+) [RHEA:25282]

Pathway: lanosterol biosynthesis (terpene metabolism) in Chaetops frenatus.
